# NR5A2
Organism: Homo sapiens
Evidence: text mining, prediction, high-throughput screens or automatic expansion of pathway diagrams; not curated as such by hand
Identifier: O00482
Protein name: Nuclear receptor subfamily 5 group A member 2

Text-mined or predicted regulation:
1. NR5A1 (Steroidogenic factor 1) induces transcription of NR5A2 [ExTRI; PMID 23340581, 23471216, 23537609]
2. NR1H4 (Bile acid receptor) induces transcription of NR5A2 [ExTRI, GEREDB; PMID 11030331, 11518759]
3. AHR (Aryl hydrocarbon receptor) induces transcription of NR5A2 [ExTRI; PMID 23689136]
4. CEBPG (CCAAT/enhancer-binding protein gamma) induces transcription of NR5A2 [ExTRI; PMID 18191017]
5. HNF1A (Hepatocyte nuclear factor 1-alpha) induces transcription of NR5A2 [GEREDB; PMID 11595170]
6. NCOA1 (Nuclear receptor coactivator 1) induces transcription of NR5A2 [ExTRI; PMID 19067654]
7. NR0B1 (Nuclear receptor subfamily 0 group B member 1) induces transcription of NR5A2 [ExTRI; PMID 15181096]
8. NR1H3 (Oxysterols receptor LXR-alpha) induces transcription of NR5A2 [ExTRI; PMID 15014077]
9. PRDM1 (PR domain zinc finger protein 1) represses transcription of NR5A2 [GEREDB; PMID 17923694]
10. ZNF461 (Zinc finger protein 461) represses transcription of NR5A2 [ExTRI, GEREDB; PMID 19822197]
11. Transcription factors without a cited paper, each regulates transcription of NR5A2: CEBPA, CTCF, E2F1, EGR1, FOS, FOXA1, HNF4A, STAT1, TAL1, TFAP2C [PAZAR, DoRothEA confidence D]; EPAS1, ETS1, VDR [ARACNe-GTEx, PAZAR, DoRothEA confidence D]; GATA2 [JASPAR, PAZAR, DoRothEA confidence C]; GATA3 [HOCOMOCO, PAZAR, DoRothEA confidence C]; GATA6 [JASPAR, ReMap, DoRothEA confidence C]; HNF1B, PCGF2, PRDM14 [ReMap, DoRothEA confidence D]